Organism: Digitaria exilis
Source: MapMan bin assignment (PLAZA 5.0)

HD1 deacetylase family (38):
Dexi1A01G0001860, Dexi1A01G0009130, Dexi1A01G0009500, Dexi1B01G0001820, Dexi1B01G0008840, Dexi1B01G0009120, Dexi2A01G0003700, Dexi2A01G0016450, Dexi2B01G0003540, Dexi2B01G0015480, Dexi2B01G0031230, Dexi3A01G0004880, Dexi3A01G0009920, Dexi3A01G0014270, Dexi3A01G0022570, Dexi3B01G0004930, Dexi3B01G0009990, Dexi3B01G0014470, Dexi3B01G0023260, Dexi4A01G0016070, Dexi4B01G0015880, Dexi5A01G0009770, Dexi5A01G0018430, Dexi5B01G0010090, Dexi5B01G0018700,
Dexi6A01G0011430, Dexi6B01G0009500, Dexi7A01G0001020, Dexi7A01G0003410, Dexi7A01G0003420, Dexi7A01G0005770, Dexi7B01G0001910, Dexi7B01G0004250, Dexi7B01G0004260, Dexi7B01G0006680, Dexi8A01G0006790, Dexi8B01G0005760, Dexi9A01G0045080

HD2 deacetylase (3):
Dexi3B01G0014510, Dexi5B01G0036150, Dexi3A01G0014300

SIRTUIN deacetylase (2):
Dexi9A01G0026430, Dexi9B01G0025330

MapMan bin: Chromatin organisation > post-translational histone modification > histone deacetylation
Identifier: 12.3.2
Parent bin: Chromatin organisation > post-translational histone modification
Child terms with annotated genes: Chromatin organisation > post-translational histone modification > histone deacetylation > HD1 histone deacetylase family (38); Chromatin organisation > post-translational histone modification > histone deacetylation > HD2 histone deacetylase (3); Chromatin organisation > post-translational histone modification > histone deacetylation > SIRTUIN histone deacetylase (2)
